7,8-dihydroneopterin triphosphate biosynthesis in Malassezia globosa CBS 7966

Class: Cofactor biosynthesis. Proteins placed by automatic annotation (unreviewed entries).

Other members. Genes: MGL_1201 (A8PWS4)
